Dusp26
Organism: Mus musculus (translated from human by orthology)
Modification: dephosphorylation
Protein name: Dual specificity protein phosphatase 26

Substrates and sites (the sources may list a subunit or partner of the modifying enzyme):
Tp53: Ser37 [DEPOD, SIGNOR; PMID 20562916]